Type IV secretion system in Xanthobacter dioxanivorans YN2

Genome GCF_016807805.1 (Alphaproteobacteria); 15 of 18 orthologous groups present.

- VirB1, Type IV secretion system lytic transglycosylase VirB1 (COG6031): EZH22_RS28410 (WP_203193653.1, 220 aa)
- VirB2, Type IV secretion/DNA transfer system pilin VirB2/TrbC (COG3838): EZH22_RS01580 (WP_203196326.1, 98 aa), EZH22_RS12100 (WP_203195853.1, 109 aa), EZH22_RS22495 (WP_203192641.1, 110 aa), EZH22_RS28415 (WP_203193654.1, 100 aa), EZH22_RS30040 (WP_203196877.1, 123 aa)
- VirB3, Type IV secretion system core protein VirB3 (COG3702): EZH22_RS28420 (WP_203193655.1, 112 aa)
- VirB4, Type IV secretion system ATPase VirB4 (COG3451): EZH22_RS01590 (WP_203194076.1, 809 aa), EZH22_RS12110 (WP_203195855.1, 809 aa), EZH22_RS22485 (WP_203192639.1, 812 aa), EZH22_RS28425 (WP_203193656.1, 788 aa), EZH22_RS30050 (WP_126280984.1, 818 aa), EZH22_RS30485 (WP_231711637.1, 853 aa)
- VirB6, Type IV secretion/DNA transfer system core protein VirB6, VirB6//TrbL family (COG3704): EZH22_RS28440 (WP_203193659.1, 310 aa)
- VirB8, Type IV secretion/DNA transfer system core protein VirB8 (COG3736): EZH22_RS28445 (WP_203193660.1, 223 aa)
- VirB9, Type IV secretion/DNA transfer system protein VirB9/TraO/TrbG/CagX (COG3504): EZH22_RS01615 (WP_203194081.1, 350 aa), EZH22_RS12135 (WP_203195860.1, 350 aa), EZH22_RS22460 (WP_203192635.1, 341 aa), EZH22_RS28450 (WP_203193661.1, 286 aa), EZH22_RS30075 (WP_231711621.1, 268 aa)
- VirB10, Type IV secretion/DNA transfer system protein VirB10/TraF (COG2948): EZH22_RS01620 (WP_203194082.1, 415 aa), EZH22_RS12140 (WP_203195861.1, 415 aa), EZH22_RS22455 (WP_203192634.1, 405 aa), EZH22_RS28455 (WP_203193662.1, 389 aa), EZH22_RS30085 (WP_203196881.1, 434 aa), EZH22_RS30500 (WP_203197072.1, 416 aa)
- VirB11, Type IV secretion system ATPase VirB11/Archaellum biosynthesis ATPase ArlI/FlaI (COG0630): EZH22_RS28460 (WP_203193663.1, 337 aa)
- VirD2, Type IV secretion/DNA transfer system DNA endonuclease (relaxase) VirD2 (COG3843): EZH22_RS01525 (WP_203194065.1, 579 aa), EZH22_RS12015 (WP_203195836.1, 579 aa), EZH22_RS22515 (WP_203192645.1, 579 aa)
- VirD4, Type IV secretion/DNA transfer system ATPase VirD4/TraG/TraD (COG3505): EZH22_RS01530 (WP_203194066.1, 659 aa), EZH22_RS12020 (WP_203195837.1, 659 aa), EZH22_RS22510 (WP_203192644.1, 662 aa), EZH22_RS29155 (WP_203193769.1, 635 aa), EZH22_RS29870 (WP_030092367.1, 554 aa), EZH22_RS31050 (WP_203197134.1, 847 aa), EZH22_RS31330 (WP_231711648.1, 721 aa), EZH22_RS31430 (WP_203197168.1, 724 aa)
- TraF, Type IV secretion/DNA transfer system protease TraF (COG4959): EZH22_RS01510 (WP_203194063.1, 181 aa), EZH22_RS12000 (WP_203195833.1, 181 aa), EZH22_RS22530 (WP_203192648.1, 181 aa), EZH22_RS30140 (WP_203196890.1, 175 aa)
- TrbD, Type IV secretion/DNA transfer system protein TrbD, VirB3/TrbD family (COG5268): EZH22_RS01585 (WP_203194075.1, 90 aa), EZH22_RS12105 (WP_203195854.1, 90 aa), EZH22_RS22490 (WP_203192640.1, 93 aa), EZH22_RS30045 (WP_126280985.1, 99 aa)
- TrbF, Type IV secretion/DNA transfer system protein TrbF, VirB8/TrbF family (COG3701): EZH22_RS01610 (WP_203194080.1, 229 aa), EZH22_RS12130 (WP_203195859.1, 229 aa), EZH22_RS22465 (WP_203192636.1, 227 aa), EZH22_RS30070 (WP_203196879.1, 219 aa)
- TrbL, Type IV secretion/DNA transfer system protein TrbL, VirB6//TrbL family (COG3846): EZH22_RS01605 (WP_203194079.1, 425 aa), EZH22_RS12125 (WP_203195858.1, 426 aa), EZH22_RS22470 (WP_203196706.1, 448 aa), EZH22_RS30065 (WP_203196878.1, 399 aa)
Not found in this genome: VirB5 (COG6032), VirB7 (COG6033), VirJ (COG3946)
